A KEGG organism pathway
Organism: Cupriavidus pinatubonensis JMP134 (Prokaryotes > Bacteria > Betaproteobacteria > Cupriavidus)
Projected from a reference pathway through KEGG orthologs, so not all of it need apply to this organism.

Reactions
  trans,trans-Farnesyl diphosphate => Presqualene diphosphate. 2 trans,trans-Farnesyl diphosphate <=> Diphosphate + Presqualene diphosphate (R00702, EC 2.5.1.21). Catalysed by farnesyl-diphosphate farnesyltransferase: Reut_A3084.
  Presqualene diphosphate => Squalene. Presqualene diphosphate + NADPH + H+ <=> Diphosphate + Squalene + NADP+ (R02872, EC 2.5.1.21). Catalysed by farnesyl-diphosphate farnesyltransferase: Reut_A3084.

The pathway described above: Steroid biosynthesis - Cupriavidus pinatubonensis JMP134
KEGG pathway reu00100
Class: Metabolism > Lipid metabolism
